Arginine biosynthesis - Oncorhynchus gorbuscha (pink salmon)
KEGG pathway ogo00220
Organism: Oncorhynchus gorbuscha (pink salmon) (Eukaryotes > Animals > Fishes > other Teleostei)
Genes are placed on KEGG's reference pathway by orthology. The organism may not use every step.
Class: Metabolism > Amino acid metabolism

## Urea cycle (module M00029, complete in this genome)
Step 1: Ammonia => Carbamoyl phosphate. 2 ATP + Ammonia + CO2 + H2O <=> 2 ADP + Orthophosphate + Carbamoyl phosphate (R00149, EC 6.3.4.16). Catalysed by carbamoyl-phosphate synthase (ammonia): cps1 (124044011).
Step 2: Carbamoyl phosphate + L-Ornithine => L-Citrulline. Carbamoyl phosphate + L-Ornithine <=> Orthophosphate + L-Citrulline (R01398, EC 2.1.3.3). Catalysed by ornithine carbamoyltransferase: otc (124044157).
Step 3: L-Citrulline + L-Aspartate => N-(L-Arginino)succinate. ATP + L-Citrulline + L-Aspartate <=> AMP + Diphosphate + N-(L-Arginino)succinate (R01954, EC 6.3.4.5). Catalysed by argininosuccinate synthase: ass1 (124006839).
Step 4: N-(L-Arginino)succinate => L-Arginine + Fumarate. N-(L-Arginino)succinate <=> Fumarate + L-Arginine (R01086, EC 4.3.2.1). Catalysed by argininosuccinate lyase: asl (123994788).
Step 5: L-Arginine => L-Ornithine + Urea. L-Arginine + H2O <=> L-Ornithine + Urea (R00551, EC 3.5.3.1). Catalysed by arginase: arg1 (124040001), 124048196, 124001866, 124046808.

## Ornithine-ammonia cycle (module M00978, partly present)
Step 1: Ammonia => L-Glutamine. ATP + L-Glutamate + Ammonia <=> ADP + Orthophosphate + L-Glutamine (R00253, EC 6.3.1.2). Catalysed by glutamine synthetase: 124048910, 124041800, glulb (123997958), 124037123, 124009593.
Step 2: L-Glutamine => Carbamoyl phosphate. 2 ATP + L-Glutamine + HCO3- + H2O <=> 2 ADP + Orthophosphate + L-Glutamate + Carbamoyl phosphate (R00575, EC 6.3.5.5). Catalysed by carbamoyl-phosphate synthase / aspartate carbamoyltransferase / dihydroorotase: 123990792, 124019348.
Step 3: Carbamoyl phosphate => L-Citrulline. Reaction R01398 (otc), as in step 2 of module M00029.
Step 4: L-Citrulline => N-(L-Arginino)succinate. Reaction R01954 (ass1), as in step 3 of module M00029.
Step 5: N-(L-Arginino)succinate => L-Arginine. Reaction R01086 (asl), as in step 4 of module M00029.
Step 6: L-Arginine => CO2 + Ammonia. Reaction R13308. No gene is listed for this step.

## Further reactions
L-Glutamate => N-Acetyl-L-glutamate. Acetyl-CoA + L-Glutamate <=> CoA + N-Acetyl-L-glutamate (R00259, EC 2.3.1.1). Catalysed by N-acetylglutamate synthase: nags (124016513).
N-Acetylornithine => L-Ornithine. N-Acetylornithine + H2O <=> Acetate + L-Ornithine (R00669, EC 3.5.1.14). Catalysed by aminoacylase: 124003713.
L-Glutamate <=> Ammonia. L-Glutamate + NAD+ + H2O <=> 2-Oxoglutarate + Ammonia + NADH + H+ (R00243, EC 1.4.1.3). Catalysed by glutamate dehydrogenase (NAD(P)+): 124040063, 124048135, 124041333, 124038198.
L-Glutamate <=> Ammonia. L-Glutamate + NADP+ + H2O <=> 2-Oxoglutarate + Ammonia + NADPH + H+ (R00248, EC 1.4.1.3). Catalysed by glutamate dehydrogenase (NAD(P)+): 124040063, 124048135, 124041333, 124038198.
L-Arginine <=> L-Citrulline. 2 L-Arginine + 4 Oxygen + 3 NADPH + 3 H+ <=> 2 Nitric oxide + 2 L-Citrulline + 3 NADP+ + 4 H2O (R00557, EC 1.14.13.39). Catalysed by nitric-oxide synthase, brain: nos1 (124034044), 124035286; nitric-oxide synthase, inducible: 124005468.
L-Glutamine => Ammonia. L-Glutamine + H2O <=> L-Glutamate + Ammonia (R00256, EC 3.5.1.2, 6.3.5.5). Catalysed by glutaminase: glsl (124002630), 124003808, 124011262, 124025846, 124043795, 124045715, 124008297, 124031736; carbamoyl-phosphate synthase / aspartate carbamoyltransferase / dihydroorotase: 123990792, 124019348.
2-Oxoglutarate => L-Glutamate. L-Alanine + 2-Oxoglutarate <=> Pyruvate + L-Glutamate (R00258, EC 2.6.1.2). Catalysed by alanine transaminase: 123996472, si:ch211-217a12.1 (123991337), 124009791, 124033862, 124041717, 124035854, 124009367, 124009368, 124039577.
2-Oxoglutarate => L-Glutamate. L-Aspartate + 2-Oxoglutarate <=> Oxaloacetate + L-Glutamate (R00355, EC 2.6.1.1). Catalysed by aspartate aminotransferase, cytoplasmic: 124018279, 124040336, got1l1 (124035212), 124038390; aspartate aminotransferase, mitochondrial: 124033711, 124035692, got2a (124036989), 124000728.

## Compounds on the reference map, across all species
CO2; Ammonia; L-Glutamate; 2-Oxoglutarate; L-Aspartate; L-Arginine; L-Glutamine; L-Ornithine; Urea; Fumarate; Carbamoyl phosphate; L-Citrulline; N-Acetylornithine; N-Acetyl-L-glutamate; Urea-1-carboxylate; N-Acetyl-L-glutamate 5-semialdehyde; N-(L-Arginino)succinate; N-Acetyl-L-glutamate 5-phosphate; N-Acetyl-L-citrulline; LysW-L-glutamate; LysW-L-glutamyl 5-phosphate; LysW-L-glutamate 5-semialdehyde; LysW-L-ornithine

## Modules complete in this genome
Urea cycle (M00029)
Arginine biosynthesis, ornithine => arginine (M00844)

## Related pathways
Citrate cycle (TCA cycle); Pyrimidine metabolism; Alanine, aspartate and glutamate metabolism; Arginine and proline metabolism; D-Amino acid metabolism; Nitrogen metabolism
